Proteasomal Pup-dependent pathway in Saccharopolyspora gloriosae

Class: Protein degradation. Proteins placed by automatic annotation (unreviewed entries).

Other members. Genes: pup (BJ969_001708, A0A840N9I5), prcB (BJ969_001709, A0A840NCG8), pafA (BJ969_001713, A0A840NEV3), prcA (BJ969_001710, A0A840NHF9), BJ969_003080 (A0A840NLI8)
